Organism: Chenopodium quinoa
Source: MapMan bin assignment (MapMan store resource 546)

Genes assigned to this bin (2):
- aur62014366-ra
- aur62019108-ra

MapMan bin: Cell division > cytokinesis > preprophase microtubule organization > microtubule orientation-stabilizing factor
Identifier: 13.4.1.5
Parent bin: Cell division > cytokinesis > preprophase microtubule organization
